Organism: Pseudomonas aeruginosa
Category: Metabolite Pathway / Metabolic
Propagated by homology from SMP0001019

## Summary
The citric acid cycle (also named tricarboxylic acid (TCA) cycle or the Krebs cycle), is a collection of 9 enzyme-catalyzed chemical reactions that occur in all living cells undergoing aerobic respiration. The citric acid cycle itself was officially identified in 1937 by Hans Adolf Krebs, who received the Nobel Prize for this discovery in 1953. In eukaryotes, the citric acid cycle occurs in the mitochondria. In prokaryotes, the TCA cycle occurs in the cytoplasm. The TCA cycle starts with acetyl-CoA, which is the “fuel†for the entire cycle. This important molecule comes from the breakdown of glycogen (a stored form of glucose), fats, and many amino acids. At beginning, acetyl-CoA first transfers its 2-carbon acetyl group to the 4-carbon acceptor compound called oxaloacetate to form the 6-carbon compound (citrate) for which the cycle is named. The resulting citrate will have numbers of chemical transformations, whereby it loses one carboxyl group (leading to the 5-carbon compound called alpha-ketoglutarate) and then a second carboxyl group (leading to the 4-carbon compound called succinate). Succinate molecule is further oxidized to fumarate, then malate and finally oxaloacetate. The regeneration of the 4-carbon oxaloacetate, allows the TCA cycle to continue. Oxidation step generates energy that is transferring energy-rich electrons for NAD+ to form NADH in TCA cycle. Each acetyl group will generate 3 NADH in TCA cycle.

## Reactions
1. Succinic acid + Ubiquinone-3 => Ubiquinol-3 + Fumaric acid; enzyme: succinate:quinone oxidoreductase
2. Water + Fumaric acid => L-Malic acid; enzyme: fumarase hydratase; EC 4.2.1.2
3. L-Malic acid + NAD => NADH + Hydrogen Ion + Oxalacetic acid; enzyme: malate dehydrogenase; EC 1.1.1.37
4. Water + Oxalacetic acid + Acetyl-CoA => Coenzyme A + Citric acid + Hydrogen Ion; enzyme: citrate synthase
5. Citric acid => Water + cis-Aconitic acid; enzyme: Citrate hydro-lyase (cis-aconitate-forming) (leuC); EC 4.2.1.3
6. cis-Aconitic acid + Water => D-threo-Isocitric acid; enzyme: Citrate hydro-lyase (cis-aconitate-forming) (leuC)
7. NADP + D-threo-Isocitric acid => Oxoglutaric acid + Carbon dioxide + NADPH; enzyme: citrate dehydrogenase (icd); EC 1.1.1.42
8. Coenzyme A + Oxoglutaric acid + NAD => NADH + Succinyl-CoA + Carbon dioxide; enzyme: 2-oxoglutarate dehydrogenase; EC 1.2.4.2
9. Adenosine diphosphate + Succinyl-CoA + Phosphate => Coenzyme A + Succinic acid + Adenosine triphosphate; enzyme: succinyl-CoA synthetase (sucC); EC 6.2.1.5
10. cis-Aconitic acid + Water => D-threo-Isocitric acid; enzyme: Citrate hydro-lyase (leuC)
11. Citric acid => Water + cis-Aconitic acid; enzyme: Citrate hydro-lyase (leuC); EC 4.2.1.3
12. Quinone + L-Malic acid => Oxalacetic acid + Hydroquinone

## Linked pathways
Aspartate Metabolism (SMP0000809) via Oxalacetic acid; Glycolysis and Pyruvate Dehydrogenase (SMP0000807) via Acetyl-CoA; Ornithine Metabolism (SMP0000813) via Succinic acid

## Proteins
Isocitrate dehydrogenase [NADP] (icd, Q02NB5); 3-isopropylmalate dehydratase large subunit (leuC, Q02PT4); 3-isopropylmalate dehydratase large subunit (leuC, B7VBP9); Succinate--CoA ligase [ADP-forming] subunit beta (sucC, B7UVD3)

## Metabolites
Acetyl-CoA; Adenosine diphosphate; Adenosine triphosphate; Carbon dioxide; Citric acid; Coenzyme A; D-threo-Isocitric acid; Fumaric acid; Hydrogen Ion; Hydroquinone; L-Malic acid; NAD; NADH; NADP; NADPH; Oxalacetic acid; Oxoglutaric acid; Phosphate; Quinone; Succinic acid; Succinyl-CoA; Ubiquinol-3; Ubiquinone-3; Water; cis-Aconitic acid

## References
PMID 10984043, PMID 17038190, PMID 25096199, PMID 24965220, PMID 10671455, PMID 8581173, PMID 7737518, PMID 7961421, PMID 28767643, PMID 2507528

Pathway: TCA Cycle (Ubiquinol-3) (SMP0121338, PW122646)